A KEGG organism pathway
Organism: Neisseria perflava (Prokaryotes > Bacteria > Betaproteobacteria > Neisseria)
Genes are placed on KEGG's reference pathway by orthology. The organism may not use every step.

Reaction sequence 1
1) Pantothenate => D-4'-Phosphopantothenate. ATP + Pantothenate <=> ADP + D-4'-Phosphopantothenate (R03018, EC 2.7.1.33). Catalysed by biotin---[acetyl-CoA-carboxylase] ligase / type III pantothenate kinase: LPB400_00240.
2) D-4'-Phosphopantothenate => (R)-4'-Phosphopantothenoyl-L-cysteine. CTP + D-4'-Phosphopantothenate + L-Cysteine <=> CMP + Diphosphate + (R)-4'-Phosphopantothenoyl-L-cysteine (R04231, EC 6.3.2.5). Catalysed by phosphopantothenoylcysteine decarboxylase / phosphopantothenate---cysteine ligase: coaBC (LPB400_09510).
3) (R)-4'-Phosphopantothenoyl-L-cysteine => Pantetheine 4'-phosphate. (R)-4'-Phosphopantothenoyl-L-cysteine <=> Pantetheine 4'-phosphate + CO2 (R03269, EC 4.1.1.36). Catalysed by phosphopantothenoylcysteine decarboxylase / phosphopantothenate---cysteine ligase: coaBC.
4) Pantetheine 4'-phosphate <=> Dephospho-CoA. ATP + Pantetheine 4'-phosphate <=> Diphosphate + Dephospho-CoA (R03035, EC 2.7.7.3). Catalysed by pantetheine-phosphate adenylyltransferase: coaD (LPB400_02820).
5) Dephospho-CoA => CoA. ATP + Dephospho-CoA <=> ADP + CoA (R00130, EC 2.7.1.24). Catalysed by dephospho-CoA kinase: coaE (LPB400_03180).

Reaction sequence 2 (genes listed for only part of it)
1) L-Valine <=> 3-Methyl-2-oxobutanoic acid. L-Valine + 2-Oxoglutarate <=> 3-Methyl-2-oxobutanoic acid + L-Glutamate (R01214, EC 2.6.1.42). Catalysed by branched-chain amino acid aminotransferase: ilvE (LPB400_03850).
2) 3-Methyl-2-oxobutanoic acid => 2-Dehydropantoate. 5,10-Methylenetetrahydrofolate + 3-Methyl-2-oxobutanoic acid + H2O <=> Tetrahydrofolate + 2-Dehydropantoate (R01226, EC 2.1.2.11). Catalysed by 3-methyl-2-oxobutanoate hydroxymethyltransferase: panB (LPB400_08445).
3) 2-Dehydropantoate <=> (R)-Pantoate. Reaction R02472. No gene is listed for this step.
4) New starting compound: L-Aspartate => beta-Alanine. L-Aspartate <=> beta-Alanine + CO2 (R00489, EC 4.1.1.11). Catalysed by aspartate 1-decarboxylase: LPB400_08000.
5) (R)-Pantoate + beta-Alanine => Pantothenate. ATP + (R)-Pantoate + beta-Alanine <=> AMP + Diphosphate + Pantothenate (R02473, EC 6.3.2.1). Catalysed by pantoate--beta-alanine ligase: panC (LPB400_08440).

Further reactions
3-Aminopropanal => beta-Alanine. 3-Aminopropanal + NAD+ + H2O <=> beta-Alanine + NADH + H+ (R00904, EC 1.2.1.3). Catalysed by aldehyde dehydrogenase (NAD+): LPB400_04670.
CoA + Apo-[acyl-carrier protein] => Acyl-carrier protein + Adenosine 3',5'-bisphosphate. CoA + Apo-[acyl-carrier protein] <=> Adenosine 3',5'-bisphosphate + Acyl-carrier protein (R01625, EC 2.7.8.7, 2.7.8.-). Catalysed by holo-[acyl-carrier protein] synthase: acpS (LPB400_06920); 4'-phosphopantetheinyl transferase: LPB400_08825.
Pyruvate => (S)-2-Acetolactate. (S)-2-Acetolactate + CO2 <=> 2 Pyruvate (R00226, EC 2.2.1.6). Catalysed by acetolactate synthase I/II/III large subunit: ilvB (LPB400_03695); acetolactate synthase I/III small subunit: ilvN (LPB400_03690).
(S)-2-Acetolactate => (R)-2,3-Dihydroxy-3-methylbutanoate. (R)-2,3-Dihydroxy-3-methylbutanoate + NADP+ <=> (S)-2-Acetolactate + NADPH + H+ (R04439, EC 1.1.1.86). Catalysed by ketol-acid reductoisomerase: ilvC (LPB400_03680).
(R)-2,3-Dihydroxy-3-methylbutanoate => 3-Methyl-2-oxobutanoic acid. (R)-2,3-Dihydroxy-3-methylbutanoate <=> 3-Methyl-2-oxobutanoic acid + H2O (R04441, EC 4.2.1.9). Catalysed by dihydroxy-acid dehydratase: ilvD (LPB400_06235).
Pantetheine => Pantetheine 4'-phosphate. ATP + Pantetheine <=> ADP + Pantetheine 4'-phosphate (R02971, EC 2.7.1.33). Catalysed by biotin---[acetyl-CoA-carboxylase] ligase / type III pantothenate kinase: LPB400_00240.
N-((R)-Pantothenoyl)-L-cysteine => (R)-4'-Phosphopantothenoyl-L-cysteine. ATP + N-((R)-Pantothenoyl)-L-cysteine <=> ADP + (R)-4'-Phosphopantothenoyl-L-cysteine (R04391, EC 2.7.1.33). Catalysed by biotin---[acetyl-CoA-carboxylase] ligase / type III pantothenate kinase: LPB400_00240.

This pathway is Pantothenate and CoA biosynthesis - Neisseria perflava.
KEGG pathway npf00770
Class: Metabolism > Metabolism of cofactors and vitamins

Modules complete in this genome
Valine/isoleucine biosynthesis, pyruvate => valine / 2-oxobutanoate => isoleucine (M00019)
Coenzyme A biosynthesis, pantothenate => CoA (M00120)
